Carbohydrate-active enzymes of one genome, by CAZy family (locus or protein name [GenBank protein]).
Glycoside Hydrolases (GH) in 50 proteins; GlycosylTransferases (GT) in 41 proteins; Carbohydrate Esterases (CE) in 5 proteins; Carbohydrate-Binding Modules (CBM) in 8 proteins

GH1 (4): FNE81_24205 [QHR29002.1]; FNE81_05550 [QHR25608.1]; FNE81_11665 [QHR26721.1]; FNE81_04555 [QHR25433.1]
GH2 (3): FNE81_03230 (EbgA) [QHR25202.1]; FNE81_18440 [QHR27964.1]; FNE81_11380 (UidA) [QHR26668.1]
GH3 (2): FNE81_08230 (BglX) [QHR26094.1]; FNE81_13950 (NagZ) [QHR27129.1]
GH4 (3): FNE81_00105 (fragment) [QHR24624.1]; FNE81_21745 (MelA) [QHR28566.1]; FNE81_10775 [QHR26555.1]
GH8 (1): FNE81_00995 (BcsZ) [QHR24785.1]
GH13 (4): FNE81_12975 [QHR26954.1]; FNE81_21100 (TreC) [QHR28445.1]; FNE81_00755 (MalS) [QHR24745.1]; FNE81_09505 (AmyA) [QHR26321.1]
GH19 (1): FNE81_18930 [QHR28051.1]
GH23 (4): FNE81_13605 (EmtA) [QHR27063.1]; FNE81_04205 (MltC) [QHR29055.1]; FNE81_20465 (SltY) [QHR28329.1]; FNE81_06230 (MltF) [QHR25723.1]
GH23+CBM50+CBM50 (1): FNE81_19350 (MltD) [QHR28125.1]
GH24 (3): FNE81_17370 [QHR27762.1]; FNE81_15340 [QHR27391.1]; FNE81_16025 [QHR27523.1]
GH25 (1): FNE81_08380 [QHR26122.1]
GH31 (2): FNE81_00250 (YicI) [QHR24650.1]; FNE81_23375 (YihQ) [QHR28859.1]
GH32 (1): FNE81_07210 [QHR25900.1]
GH37 (2): FNE81_01055 (TreF) [QHR24797.1]; FNE81_13585 [QHR27059.1]
GH38 (1): FNE81_16350 (MngB) [QHR27577.1]
GH63 (1): FNE81_03210 [QHR25198.1]
GH65 (1): FNE81_12940 (YcjT) [QHR26947.1]
GH73 (1): FNE81_14075 (FlgJ) [QHR27154.1]
GH77 (1): FNE81_01595 (MalQ) [QHR24894.1]
GH102 (1): FNE81_05070 (MltA) [QHR25518.1]
GH103 (1): FNE81_05625 (MltB) [QHR25623.1]
GH104 (1): FNE81_08555 [QHR26155.1]
GH127 (1): FNE81_00680 [QHR24730.1]
GH186 (2): FNE81_14235 (MdoG) [QHR29146.1]; FNE81_12260 [QHR26823.1]
GHnc (4): FNE81_00760 [QHR24746.1]; FNE81_04850 [QHR25482.1]; FNE81_24565 [QHR29258.1]; FNE81_14000 (YceG) [QHR27139.1]
GT2 (10): FNE81_08815 (WcaE) [QHR26201.1]; FNE81_00475 (WaaH) [QHR24693.1]; FNE81_24750 [QHR29284.1]; FNE81_08925 [QHR26222.1]; FNE81_00440 [QHR24686.1]; FNE81_07675 (ArnC) [QHR25991.1]; FNE81_18360 [QHR27950.1]; FNE81_08795 (WcaA) [QHR26197.1]; FNE81_00985 (BcsA) [QHR24783.1]; FNE81_14230 (MdoH) [QHR27184.1]
GT4 (4): FNE81_08805 (WcaC) [QHR26199.1]; FNE81_08870 (WcaL) [QHR26211.1]; FNE81_08840 (WcaI) [QHR26205.1]; FNE81_00410 [QHR24680.1]
GT5 (1): FNE81_01520 (GlgA) [QHR24882.1]
GT8 (3): FNE81_00420 (WaaO) [QHR24682.1]; FNE81_00425 [QHR24683.1]; FNE81_00435 [QHR24685.1]
GT9 (3): FNE81_00455 (RfaF) [QHR24689.1]; FNE81_00405 (RfaQ) [QHR24679.1]; FNE81_00450 (RfaC) [QHR24688.1]
GT19 (1): FNE81_19510 (LpxB) [QHR28150.1]
GT20 (1): FNE81_09665 (OtsA) [QHR26348.1]
GT26 (1): FNE81_23810 (RffM) [QHR28931.1]
GT28 (1): FNE81_19965 (MurG) [QHR28237.1]
GT30 (1): FNE81_00400 [QHR24678.1]
GT35 (2): FNE81_01590 (MalP) [QHR24893.1]; FNE81_01525 [QHR24883.1]
GT51 (4): FNE81_06425 (PbpC) [QHR25761.1]; FNE81_02550 (MtgA) [QHR25073.1]; FNE81_01705 (MrcA) [QHR24916.1]; FNE81_19670 (MrcB) [QHR28180.1]
GT56 (1): FNE81_23820 (RffT) [QHR28933.1]
GT83 (1): FNE81_07660 (ArnT) [QHR25988.1]
GT119 (2): FNE81_16830 (MrdB) [QHR27659.1]; FNE81_19970 (FtsW) [QHR28238.1]
GT120 (1): FNE81_23815 (WzyE) [QHR28932.1]
GT121 (1): FNE81_00445 [QHR24687.1]
GT122 (1): FNE81_08910 [QHR26219.1]
GTnc (2): FNE81_08915 [QHR26220.1]; FNE81_17190 (NrfB) [QHR27727.1]
CE8 (1): FNE81_16140 [QHR27545.1]
CE9 (2): FNE81_02920 (NagA) [QHR25143.1]; FNE81_16625 (NagA) [QHR27627.1]
CE11 (1): FNE81_19935 (LpxC) [QHR28231.1]
CEnc (1): FNE81_20900 [QHR28410.1]
CBM34+GH13 (1): FNE81_18185 (MalZ) [QHR27917.1]
CBM48+GH13 (2): FNE81_01505 (GlgB) [QHR24879.1]; FNE81_01510 (GlgX) [QHR24880.1]
CBM50 (4): FNE81_04740 [QHR25467.1]; FNE81_05800 (KbP) [QHR25653.1]; FNE81_10190 (MepM) [QHR26444.1]; FNE81_05395 (NlpD) [QHR25578.1]

The entry described above is Escherichia coli STEC309.